Organism: Homo sapiens
Evidence: text mining, prediction, high-throughput screens or automatic expansion of pathway diagrams; not curated as such by hand

Text-mined or predicted regulation:
E2F4 (Transcription factor E2F4) regulates transcription of [this gene product] [ARACNe-GTEx, HTRIdb, PAZAR, DoRothEA confidence D; PMID 17531812, 21247883]
Transcription factors without a cited paper, each regulates transcription of [this gene product]: CEBPA, ESR1, HNF4A [PAZAR, DoRothEA confidence D]; FOXA1 [JASPAR, PAZAR, DoRothEA confidence C]; GLYR1 [ReMap, DoRothEA confidence D]; MYC [RegNetwork, TRED, DoRothEA confidence D]

Target: SNRNP40
Identifier: Q96DI7
Protein name: U5 small nuclear ribonucleoprotein 40 kDa protein